Photosynthesis > photophosphorylation > ATP synthase complex > assembly > assembly factor (CGL160)
Prasinoderma coloniale, MapMan bin assignment (PLAZA 5.0)

Identifier: 1.1.9.3.1
Parent bin: Photosynthesis > photophosphorylation > ATP synthase complex > assembly

Genes assigned to this bin (1):
- PRCOL_00001453
